Asparagine biosynthesis in Aquisphaera giovannonii OJF2

Genome GCF_008087625.1 (Planctomycetota); 1 of 2 orthologous groups present.

- AsnB, Asparagine synthetase B (glutamine-hydrolyzing) (COG0367; EC 6.3.5.4): OJF2_RS02065 (WP_148590793.1, 641 aa), OJF2_RS05620 (WP_148592037.1, 631 aa), OJF2_RS09170 (WP_148593229.1, 661 aa), OJF2_RS15605 (WP_148594557.1, 670 aa), OJF2_RS41115 (WP_148591548.1, 570 aa)
  L-aspartate + L-glutamine + ATP + H2O = L-asparagine + L-glutamate + AMP + diphosphate + H(+)
Not found in this genome: AsnA (COG2502)
